# LOC104798365 targets

Organism: Tarenaya hassleriana
Source: PlantRegMap
Method: promoter scan with the factor's binding motif, no further support

Genes with the motif in their promoter (336):
LOC104798326, LOC104798399, LOC104798444, LOC104798470, LOC104798507, LOC104798676, LOC104798840, LOC104799064, LOC104799088, LOC104799104, LOC104799385, LOC104799400, LOC104799573, LOC104799599, LOC104799606, LOC104799667, LOC104799725, LOC104799805, LOC104799831, LOC104799839, LOC104799993, LOC104800187, LOC104800210, LOC104800493, LOC104800589,
LOC104800598, LOC104800616, LOC104800637, LOC104800646, LOC104800656, LOC104800874, LOC104800910, LOC104800962, LOC104801005, LOC104801111, LOC104801194, LOC104801564, LOC104801578, LOC104801608, LOC104801692, LOC104801854, LOC104802117, LOC104802276, LOC104802349, LOC104802375, LOC104802582, LOC104802583, LOC104802773, LOC104802845, LOC104802929,
LOC104803203, LOC104803254, LOC104803281, LOC104803310, LOC104803373, LOC104803378, LOC104803409, LOC104803565, LOC104803572, LOC104803573, LOC104803576, LOC104803691, LOC104803701, LOC104803703, LOC104803707, LOC104803759, LOC104803770, LOC104803969, LOC104804011, LOC104804040, LOC104804153, LOC104804162, LOC104804244, LOC104804411, LOC104804543,
LOC104804595, LOC104804617, LOC104804742, LOC104804844, LOC104804939, LOC104805062, LOC104805183, LOC104805301, LOC104805371, LOC104805423, LOC104805456, LOC104805604, LOC104805623, LOC104806170, LOC104806278, LOC104806400, LOC104806543, LOC104806560, LOC104806576, LOC104806667, LOC104807139, LOC104807219, LOC104807303, LOC104807356, LOC104807491,
LOC104807566, LOC104807633, LOC104807648, LOC104807707, LOC104807911, LOC104807916, LOC104808113, LOC104808202, LOC104808257, LOC104808580, LOC104808879, LOC104808910, LOC104808911, LOC104808969, LOC104808992, LOC104809026, LOC104809275, LOC104809307, LOC104809362, LOC104809491, LOC104809822, LOC104809906, LOC104809946, LOC104810030, LOC104810060,
LOC104810130, LOC104810320, LOC104810400, LOC104810415, LOC104810432, LOC104810492, LOC104810556, LOC104810591, LOC104810592, LOC104810595, LOC104810606, LOC104810708, LOC104810765, LOC104810816, LOC104810819, LOC104810878, LOC104810897, LOC104810930, LOC104810950, LOC104811038, LOC104811116, LOC104811132, LOC104811140, LOC104811142, LOC104811149,
LOC104811178, LOC104811203, LOC104811371, LOC104811373, LOC104811575, LOC104811713, LOC104811769, LOC104811798, LOC104811907, LOC104811949, LOC104812067, LOC104812176, LOC104812195, LOC104812389, LOC104812474, LOC104812605, LOC104812656, LOC104812709, LOC104813206, LOC104813255, LOC104813342, LOC104813358, LOC104813507, LOC104813510, LOC104813625,
LOC104813650, LOC104813724, LOC104813772, LOC104813808, LOC104813816, LOC104813835, LOC104813976, LOC104814175, LOC104814315, LOC104814390, LOC104814596, LOC104814716, LOC104814744, LOC104814757, LOC104814812, LOC104815143, LOC104815151, LOC104815193, LOC104815197, LOC104815254, LOC104815578, LOC104815704, LOC104815833, LOC104815863, LOC104815864,
LOC104815899, LOC104816027, LOC104816142, LOC104816167, LOC104816408, LOC104816689, LOC104816704, LOC104816919, LOC104816975, LOC104816991, LOC104816994, LOC104817076, LOC104817145, LOC104817166, LOC104817330, LOC104817341, LOC104817344, LOC104817535, LOC104817608, LOC104817683, LOC104817686, LOC104817698, LOC104817701, LOC104817705, LOC104817710,
LOC104817749, LOC104817862, LOC104817914, LOC104818223, LOC104818337, LOC104818515, LOC104818567, LOC104818716, LOC104818821, LOC104818932, LOC104819003, LOC104819014, LOC104819131, LOC104819368, LOC104819463, LOC104819527, LOC104819616, LOC104819695, LOC104819776, LOC104819844, LOC104820034, LOC104820119, LOC104820197, LOC104820232, LOC104820410,
LOC104820435, LOC104820653, LOC104820671, LOC104820793, LOC104820851, LOC104820853, LOC104820855, LOC104821023, LOC104821024, LOC104821401, LOC104821523, LOC104821567, LOC104821773, LOC104821847, LOC104822248, LOC104822482, LOC104822590, LOC104822645, LOC104822653, LOC104822743, LOC104822815, LOC104822820, LOC104822859, LOC104822886, LOC104822892,
LOC104822985, LOC104822990, LOC104822999, LOC104823028, LOC104823320, LOC104823325, LOC104823372, LOC104823533, LOC104823575, LOC104823628, LOC104823629, LOC104823652, LOC104823769, LOC104823842, LOC104824072, LOC104824100, LOC104824144, LOC104824423, LOC104824527, LOC104824579, LOC104824635, LOC104824778, LOC104824864, LOC104824870, LOC104824902,
LOC104824925, LOC104825008, LOC104825032, LOC104825054, LOC104825146, LOC104825206, LOC104825292, LOC104825297, LOC104825698, LOC104825787, LOC104826181, LOC104826182, LOC104826205, LOC104826324, LOC104826486, LOC104826487, LOC104826506, LOC104826538, LOC104826673, LOC104826746, LOC104826789, LOC104826845, LOC104827047, LOC104827048, LOC104827054,
LOC104827174, LOC104827260, LOC104827447, LOC104827509, LOC104827514, LOC104827542, LOC104827575, LOC104827601, LOC104827624, LOC104827690, TRNAG-GCC

Product: uncharacterized LOC104798365
